Caprolactam degradation - Rathayibacter festucae
KEGG pathway rfs00930
Organism: Rathayibacter festucae (Prokaryotes > Bacteria > Actinomycetota > Rathayibacter)
The steps and any description are KEGG's general ones. This genome's genes are matched to them by orthology.
Class: Metabolism > Xenobiotics biodegradation and metabolism

[Reactions]
epsilon-Caprolactone => 6-Hydroxyhexanoic acid. epsilon-Caprolactone + H2O <=> 6-Hydroxyhexanoic acid (R03751, EC 3.1.1.17). Catalysed by gluconolactonase: C1I64_06765.
6-Hydroxyhexanoic acid => Adipate semialdehyde. 6-Hydroxyhexanoic acid + NADP+ <=> Adipate semialdehyde + NADPH + H+ (R05231, EC 1.1.1.2). Catalysed by alcohol dehydrogenase (NADP+): C1I64_14640.
(3S)-3-Hydroxyadipyl-CoA => 3-Oxoadipyl-CoA. (3S)-3-Hydroxyadipyl-CoA + NAD+ <=> 3-Oxoadipyl-CoA + NADH + H+ (R06941, EC 1.1.1.35). Catalysed by 3-hydroxyacyl-CoA dehydrogenase: C1I64_07955.
